superpathway of pyrimidine ribonucleotides de novo biosynthesis

Organism: Solanum tuberosum
Source: PotatoCyc table of 20230103 (computationally predicted pathway/genome database)

Reaction steps:
[UMP biosynthesis I]
1. 2 ATP + L-glutamine + hydrogen carbonate + H2O => L-glutamate + carbamoyl phosphate + 2 ADP + phosphate + 2 H+ (EC 6.3.5.5; CARBPSYN-RXN)
   enzyme: carbamoyl phosphate synthetase, encoded by Soltu.DM.03G029750, Soltu.DM.06G030720, Soltu.DM.12G025850
2. L-aspartate + carbamoyl phosphate => H+ + N-carbamoyl-L-aspartate + phosphate (EC 2.1.3.2; ASPCARBTRANS-RXN)
   enzyme: aspartate carbamoyltransferase, encoded by Soltu.DM.11G007630
3. H+ + N-carbamoyl-L-aspartate => (S)-dihydroorotate + H2O (EC 3.5.2.3; DIHYDROOROT-RXN)
   enzyme: dihydroorotase, encoded by Soltu.DM.02G015260
4. an electron-transfer quinone + (S)-dihydroorotate [in] => an electron-transfer quinol + orotate [in] (EC 1.3.5.2; DIHYDROOROTATE-DEHYDROGENASE-RXN; location: inner membrane (sensu Gram-negative Bacteria))
   enzyme: dihydroorotate dehydrogenase, encoded by Soltu.DM.01G003870
5. 5-phospho-α-D-ribose 1-diphosphate + orotate => orotidine 5'-phosphate + diphosphate (EC 2.4.2.10; OROPRIBTRANS-RXN)
   enzyme: orotate phosphoribosyltransferase, encoded by Soltu.DM.11G022240
6. orotidine 5'-phosphate + H+ => UMP + CO2 (EC 4.1.1.23; OROTPDECARB-RXN)
   enzyme: orotidine-5'-phosphate decarboxylase, encoded by Soltu.DM.11G022240
[UTP and CTP de novo biosynthesis]
7. ATP + UMP => ADP + UDP (EC 2.7.4.22, 2.7.4.14; RXN-12002)
   enzyme: UMP kinase, encoded by Soltu.DM.01G029760, Soltu.DM.03G011610, Soltu.DM.03G015660, Soltu.DM.08G023180, Soltu.DM.09G004470
8. ATP + UDP => ADP + UTP (EC 2.7.4.6; UDPKIN-RXN)
   no enzyme is linked to this step in the database
9. ATP + UTP + L-glutamine + H2O => 2 H+ + ADP + phosphate + CTP + L-glutamate (EC 6.3.4.2; CTPSYN-RXN)
   enzyme: CTP synthetase, encoded by Soltu.DM.01G017170, Soltu.DM.01G024590, Soltu.DM.01G024600, Soltu.DM.01G037990, Soltu.DM.01G038000, Soltu.DM.02G011280, Soltu.DM.02G022090, Soltu.DM.02G029780

Genes (20): Soltu.DM.03G029750, Soltu.DM.06G030720, Soltu.DM.12G025850, Soltu.DM.11G007630, Soltu.DM.02G015260, Soltu.DM.01G003870, Soltu.DM.11G022240, Soltu.DM.01G029760, Soltu.DM.03G011610, Soltu.DM.03G015660, Soltu.DM.08G023180, Soltu.DM.09G004470, Soltu.DM.01G017170, Soltu.DM.01G024590, Soltu.DM.01G024600, Soltu.DM.01G037990, Soltu.DM.01G038000, Soltu.DM.02G011280, Soltu.DM.02G022090, Soltu.DM.02G029780

Identifier: PWY0-162
Synonyms: pyrimidine biosynthesis
Pathway class: Pyrimidine Ribonucleotide De Novo Biosynthesis
Part of: superpathway of pyrimidine deoxyribonucleotides de novo biosynthesis
Sub-pathways: UTP and CTP de novo biosynthesis; UMP biosynthesis I
Linked pathways: L-glutamine -> L-glutamine biosynthesis I; L-aspartate -> L-aspartate biosynthesis; CTP -> UTP and CTP dephosphorylation I -> pyrimidine deoxyribonucleotides de novo biosynthesis I
Evidence in the reference record: computational

Summary (from the reference record of this pathway):
General Background Pyrimidine and purine nucleoside triphosphates are the activated precursors of DNA and RNA. The pyrimidine deoxyribonucleoside triphosphates dCTP and dTTP are incorporated into DNA while the ribonucleoside triphosphates CTP and UTP are incorporated into RNA. In addition, their diphosphates form activated derivatives of other molecules, such as UDP-α-D-glucose, CMP-3-deoxy-β-D-manno-octulosonate and dTDP-α-D-fucopyranose, for use in biosynthesis of polysaccharides, glycoproteins and phospholipids [PMID 9576794, 12369616, 16024685, 16669783]. In addition to de novo biosynthesis, salvage pathways reutilize exogenous free bases and nucleosides and some of the resulting pyrimidine nucleotides can enter the de novo biosynthesis pathways (see pyrimidine ribonucleosides salvage I, pyrimidine nucleobases salvage I and pyrimidine deoxyribonucleosides salvage). The de novo biosynthetic pathways consume relatively large amounts of high energy phosphate and reducing power, and thus organisms prefer to use salvage pathways when possible. However, the de novo biosynthetic pathways are necessary when exogenous precursors are limiting. In order to conserve resources, the de novo pathways are regulated both by allosteric enzymes and at the gene expression level. These essential, evolutionarily conserved biosynthetic and salvage pathways are found in both prokaryotes and eukaryotes. The pyrimidine nucleotide de novo biosynthetic pathway derives in part from the central metabolic precursors oxaloacetate and D-ribose 5-phosphate. L-aspartate, a precursor of pyrimidine ribonucleotides, is derived from oxaloacetate, which is generated in the TCA cycle. About This Pathway The de novo biosynthesis of UMP appears to be one of the most ancient biochemical pathways as it is evolutionary conserved in all species. The pathway converts hydrogencarbonate, L-glutamine, L-aspartate and 5-phospho-α-D-ribose 1-diphosphate (PRPP) to UMP (UMP), a pyrimidine nucleotide that can be subsequently converted to all other pyrimidine nucleotides. The enzyme UMP kinase catalyzes the phosphorylation of UMP to form UDP. The eukaryotic enzyme also catalyzes the phosphorylation of CMP to CDP, and was thus named UMP/CMP kinase [PMID 15604701]. The penultimate enzyme in this pathway, nucleoside diphosphate kinase (NDK), catalyzes a reaction in which the terminal phosphate of a nucleoside triphosphate is transferred to a nucleoside diphosphate - in this case, the transfer of a phosphate from the purine ATP to the pyrimidine UDP, forming UTP. The enzyme has a broad substrate specificity, and is involved in the biosynthesis of several nucleoside-triphosphates, including formation of CTP from CDP. Interconversion between thymidine and cytidine nucleotides is possible only at the level of nucleoside triphosphates, by the glutamine (or ammonia)-dependent enzyme CTP synthase.
